Pentose phosphate pathway in Flavobacterium aquatile LMG 4008
Subsystem of EMBL GEMs Flavobacterium aquatile LMG 4008, a genome-scale metabolic model of Flavobacterium aquatile LMG 4008. It holds 7 reactions and 6 genes.
The model file names no subsystems; reactions are grouped by the subsystem or pathway that their identifiers have in BiGG, VMH, KEGG or MetaCyc, so a group may be only a fragment of its pathway.

1. Sedoheptulose 1,7-bisphosphate D-glyceraldehyde-3-phosphate-lyase (FBA3), EC 4.1.2.13
   Sedoheptulose 1,7-bisphosphate <=> Dihydroxyacetone phosphate + D-Erythrose 4-phosphate  (cytosol)
   Genes: WP_035125532.1

2. Transaldolase (TALA), EC 2.2.1.2
   Glyceraldehyde 3-phosphate + Sedoheptulose 7-phosphate <=> D-Erythrose 4-phosphate + D-Fructose 6-phosphate  (cytosol)
   Genes: WP_035128621.1

3. Transketolase (TKT2), EC 2.2.1.1
   D-Erythrose 4-phosphate + D-Xylulose 5-phosphate <=> D-Fructose 6-phosphate + Glyceraldehyde 3-phosphate  (cytosol)
   Genes: WP_035124172.1 and WP_035124174.1

4. Transketolase (TKT1), EC 2.2.1.1
   Alpha-D-Ribose 5-phosphate + D-Xylulose 5-phosphate <=> Glyceraldehyde 3-phosphate + Sedoheptulose 7-phosphate  (cytosol)
   Genes: WP_035124172.1 and WP_035124174.1

5. Ribose-5-phosphate isomerase (RPI), EC 5.3.1.6
   Alpha-D-Ribose 5-phosphate <=> D-Ribulose 5-phosphate  (cytosol)
   Genes: WP_035124502.1

6. Ribulose 5-phosphate 3-epimerase (RPE), EC 5.1.3.1
   D-Ribulose 5-phosphate <=> D-Xylulose 5-phosphate  (cytosol)
   Genes: WP_035123518.1

7. Sedoheptulose-bisphosphatase (SBP), EC 3.1.3.37
   H2O + Sedoheptulose 1,7-bisphosphate => Phosphate + Sedoheptulose 7-phosphate  (cytosol)